One subsystem of Roseitalea-porphyridii (paromita98/RECONSTRUCTION-OF-GENOME-SCALE-METABOLIC-MODEL), a genome-scale metabolic model of Roseitalea porphyridii: 26 reactions and 3 genes.

1. Succinyl-CoA:acetyl-CoA C-acyltransferase, EC 2.3.1.9, 2.3.1.16
   CoA + 3-Oxoadipyl-CoA → Acetyl-CoA + Succinyl-CoA  (cytosol)

2. acetyl-CoA:propanoyl-CoA 2-C-acetyltransferase, EC 2.3.1.9, 2.3.1.16
   Acetyl-CoA + Propionyl-CoA ⇌ CoA + 2-Methylacetoacetyl-CoA  (cytosol)

3. butanoyl-CoA:acetyl-CoA C-butanoyltransferase, EC 2.3.1.9, 2.3.1.16
   Acetyl-CoA + Butyryl-CoA ⇌ CoA + 3-Oxohexanoyl-CoA  (cytosol)

4. Octanoyl-CoA:acetyl-CoA C-acyltransferase, EC 2.3.1.9, 2.3.1.16
   Acetyl-CoA + Octanoyl-CoA ⇌ CoA + 3-Oxodecanoyl-CoA  (cytosol)

5. myristoyl-CoA:acetylCoA C-myristoyltransferase, EC 2.3.1.9, 2.3.1.16
   Acetyl-CoA + Myristoyl-CoA ⇌ CoA + 3-Oxopalmitoyl-CoA  (cytosol)

6. Decanoyl-CoA:acetyl-CoA C-acyltransferase, EC 2.3.1.9, 2.3.1.16
   Acetyl-CoA + Decanoyl-CoA ⇌ CoA + 3-Oxododecanoyl-CoA  (cytosol)

7. Hexanoyl-CoA:acetyl-CoA C-acyltransferase, EC 2.3.1.9, 2.3.1.16
   Acetyl-CoA + Hexanoyl-CoA ⇌ CoA + 3-Oxooctanoyl-CoA  (cytosol)

8. rxn03796, EC 2.3.1.9, 2.3.1.16
   CoA + Benzoyl acetyl-CoA ⇌ H+ + Acetyl-CoA + Benzoyl-CoA  (cytosol)

9. Acyl-CoA:acetyl-CoA C-acyltransferase, EC 2.3.1.9, 2.3.1.16
   Acetyl-CoA + Acyl-CoA ⇌ CoA + 3-Oxoacyl-CoA  (cytosol)

10. Lauroyl-CoA:acetyl-CoA C-acyltransferase, EC 2.3.1.9, 2.3.1.16
   Acetyl-CoA + Lauroyl-CoA ⇌ CoA + 3-Oxotetradecanoyl-CoA  (cytosol)

11. rxn07681, EC 2.3.1.9, 2.3.1.16
   Acetyl-CoA + OPC6-CoA ⇌ CoA + 3-Oxo-OPC8-CoA  (cytosol)

12. rxn07685, EC 2.3.1.9, 2.3.1.16
   Acetyl-CoA + OPC4-CoA ⇌ CoA + 3-Oxo-OPC6-CoA  (cytosol)

13. rxn07689, EC 2.3.1.9, 2.3.1.16
   Acetyl-CoA + (+)-7-Isojasmonic acid CoA ⇌ CoA + 3-Oxo-OPC4-CoA  (cytosol)

14. rxn07727, EC 2.3.1.9, 2.3.1.16
   Acetyl-CoA + (4Z,7Z,10Z,13Z,16Z,19Z)-Docosahexaenoyl-CoA ⇌ CoA + (6Z,9Z,12Z,15Z,18Z,21Z)-3-Oxotetracosahexa-6,9,12,15,18,21-enoyl-CoA  (cytosol)

15. rxn07743, EC 2.3.1.9, 2.3.1.16
   Acetyl-CoA + (4Z,7Z,10Z,13Z,16Z)-Docosapentaenoyl-CoA ⇌ CoA + (6Z,9Z,12Z,15Z,18Z)-3-Oxotetracosapenta-6,9,12,15,18-enoyl-CoA  (cytosol)

16. 7-methyl-3-oxo-6-octenoyl-CoA:acetyl-CoA C-acyltransferase, EC 2.3.1.9, 2.3.1.16
   CoA + 7-Methyl-3-oxo-6-octenoyl-CoA ⇌ Acetyl-CoA + 5-Methylhex-4-enoyl-CoA  (cytosol)

17. 3-methylcrotonyl-CoA:acetyl-CoA C-acyltransferase, EC 2.3.1.9, 2.3.1.16
   CoA + 5-Methyl-3-oxo-4-hexenoyl-CoA ⇌ H+ + Acetyl-CoA + Dimethylacryloyl-CoA  (cytosol)

18. 8-[(1R,2R)-3-oxo-2-{(Z)-pent-2-enyl}cyclopentyl]octanoate:NADP+ 4-oxidoreductase, EC 1.3.1.42
   NADP + OPC-8:0 ⇌ H+ + NADPH + 12-OPDA  (cytosol)
   Genes: NZ_CP036532_1_2059209_2060294

19. acetyl-CoA C-acyltransferase, putative / 3-ketoacyl-CoA thiolase, putative, EC 2.3.1.9, 2.3.1.16
   CoA + 3alpha,7alpha-Dihydroxy-5beta-24-oxocholestanoyl-CoA → Propionyl-CoA + Chenodeoxyglycocholoyl-CoA  (cytosol)

20. Acyl-CoA hydrolase, EC 3.1.2.20
   H2O + Acyl-CoA → 2 H+ + CoA + Carboxylic acid  (cytosol)
   Genes: NZ_CP036532_1_3491785_3492636

21. 3-ketoacyl-CoA thiolase, EC 2.3.1.9, 2.3.1.16
   CoA + 3-Oxostearoyl-CoA → H+ + Acetyl-CoA + Palmitoyl-CoA  (cytosol)

22. acyl-CoA oxidase (hexadecanoyl-CoA), peroxisomal, EC 1.3.3.6
   O2 + Palmitoyl-CoA → H2O2 + (2E)-Hexadecenoyl-CoA  (cytosol)
   Genes: NZ_CP036532_1_2388507_2387344

23. acyl-CoA oxidase (octadecanoyl-CoA), peroxisomal, EC 1.3.3.6
   H+ + O2 + strcoa → H2O2 + (2E)-Octadecenoyl-CoA  (cytosol)
   Genes: NZ_CP036532_1_2388507_2387344

24. acyl-CoA oxidase, EC 1.3.3.6
   O2 + Myristoyl-CoA → H2O2 + (2E)-Tetradecenoyl-CoA  (cytosol)
   Genes: NZ_CP036532_1_2388507_2387344

25. acyl-CoA oxidase (dodecanoyl-CoA), peroxisomal, EC 1.3.3.6
   O2 + Lauroyl-CoA → H2O2 + (2E)-Dodecenoyl-CoA  (cytosol)
   Genes: NZ_CP036532_1_2388507_2387344

26. acyl-CoA oxidase (decanoyl-CoA), peroxisomal, EC 1.3.3.6
   O2 + Decanoyl-CoA → H2O2 + (2E)-Decenoyl-CoA  (cytosol)
   Genes: NZ_CP036532_1_2388507_2387344

Genes: NZ_CP036532_1_2059209_2060294, NZ_CP036532_1_3491785_3492636, NZ_CP036532_1_2388507_2387344

Subsystem: jasmonic acid biosynthesis